Organism: Panicum hallii
Source: MapMan bin assignment (PLAZA 5.0)

Genes assigned to this bin (1):
- Pahal.6G024300

MapMan bin: Coenzyme metabolism > phylloquinone biosynthesis > 2-succinylbenzoate:CoA ligase (MenE)
Identifier: 7.14.4
Parent bin: Coenzyme metabolism > phylloquinone biosynthesis
